Organism: Marinobacter salsuginis. Proteins placed by automatic annotation (unreviewed entries).

Sub-pathway: GMP from XMP (L-Gln route)
Step 1 of 1: GMP synthase (glutamine-hydrolyzing) (EC 6.3.5.2). Genes: guaA_1 (MS5N3_02730, A0A5M3PIT0)
  XMP + L-glutamine + ATP + H2O = GMP + L-glutamate + AMP + diphosphate + 2 H(+) [RHEA:11680]

Pathway: GMP biosynthesis (purine metabolism) in Marinobacter salsuginis.
